Chromatin organisation > post-translational histone modification > histone acetylation > NuA4 histone acetyltransferase complex > module shared with NuA4/SWR1 complexes > recruitment factor component SWC4
Glycine max, MapMan bin assignment (PLAZA 5.0)

Identifier: 12.3.1.1.5.3
Parent bin: Chromatin organisation > post-translational histone modification > histone acetylation > NuA4 histone acetyltransferase complex > module shared with NuA4/SWR1 complexes

Genes assigned to this bin (2):
- LOC100808220 (SWR1-complex protein 4)
- LOC100818926 (SWR1-complex protein 4)
